Organism: Hordeum vulgare
Source: MapMan bin assignment (PLAZA 5.0)

Genes assigned to this bin (3):
- Horvu_MOREX_5H01G475200
- Horvu_MOREX_7H01G729200
- Horvu_MOREX_4H01G098700

MapMan bin: Cell wall organisation > hemicellulose > xylan > modification and degradation > glucuronoxylan 4-O-methyltransferase
Identifier: 21.2.2.2.3
Parent bin: Cell wall organisation > hemicellulose > xylan > modification and degradation
